Pathway: Lysine biosynthesis - Allorhizobium ampelinum
KEGG pathway avi00300
Organism: Allorhizobium ampelinum (Prokaryotes > Bacteria > Alphaproteobacteria > Allorhizobium)
Genes are placed on KEGG's reference pathway by orthology. The organism may not use every step.
Class: Metabolism > Amino acid metabolism

## Lysine biosynthesis, succinyl-DAP pathway, aspartate => lysine (module M00016, complete in this genome)
Step 1: L-Aspartate => 4-Phospho-L-aspartate. ATP + L-Aspartate <=> ADP + 4-Phospho-L-aspartate (R00480, EC 2.7.2.4). Catalysed by aspartate kinase: lysC (Avi_3957).
Step 2: 4-Phospho-L-aspartate => L-Aspartate 4-semialdehyde. L-Aspartate 4-semialdehyde + Orthophosphate + NADP+ <=> 4-Phospho-L-aspartate + NADPH + H+ (R02291, EC 1.2.1.11). Catalysed by aspartate-semialdehyde dehydrogenase: asd (Avi_4363).
Step 3: L-Aspartate 4-semialdehyde => (2S,4S)-4-Hydroxy-2,3,4,5-tetrahydrodipicolinate. L-Aspartate 4-semialdehyde + Pyruvate <=> (2S,4S)-4-Hydroxy-2,3,4,5-tetrahydrodipicolinate + H2O (R10147, EC 4.3.3.7). Catalysed by 4-hydroxy-tetrahydrodipicolinate synthase: dapA (Avi_7258), dapA (Avi_5823), dapA (Avi_0071), dapA (Avi_5193), dapA (Avi_1432).
Step 4: (2S,4S)-4-Hydroxy-2,3,4,5-tetrahydrodipicolinate => 2,3,4,5-Tetrahydrodipicolinate. 2,3,4,5-Tetrahydrodipicolinate + NAD+ + H2O <=> (2S,4S)-4-Hydroxy-2,3,4,5-tetrahydrodipicolinate + NADH + H+ (R04198, EC 1.17.1.8). Catalysed by 4-hydroxy-tetrahydrodipicolinate reductase: dapB (Avi_0237). Alternatively: 2,3,4,5-Tetrahydrodipicolinate + NADP+ + H2O <=> (2S,4S)-4-Hydroxy-2,3,4,5-tetrahydrodipicolinate + NADPH + H+ (R04199, EC 1.17.1.8). Catalysed by 4-hydroxy-tetrahydrodipicolinate reductase: dapB.
Step 5: 2,3,4,5-Tetrahydrodipicolinate => N-Succinyl-2-L-amino-6-oxoheptanedioate. Succinyl-CoA + 2,3,4,5-Tetrahydrodipicolinate + H2O <=> CoA + N-Succinyl-2-L-amino-6-oxoheptanedioate (R04365, EC 2.3.1.117). Catalysed by 2,3,4,5-tetrahydropyridine-2,6-dicarboxylate N-succinyltransferase: dapD (Avi_0473).
Step 6: N-Succinyl-2-L-amino-6-oxoheptanedioate <=> N-Succinyl-LL-2,6-diaminoheptanedioate. N-Succinyl-LL-2,6-diaminoheptanedioate + 2-Oxoglutarate <=> N-Succinyl-2-L-amino-6-oxoheptanedioate + L-Glutamate (R04475, EC 2.6.1.17). Catalysed by acetylornithine/N-succinyldiaminopimelate aminotransferase: argD (Avi_0481).
Step 7: N-Succinyl-LL-2,6-diaminoheptanedioate => LL-2,6-Diaminoheptanedioate. N-Succinyl-LL-2,6-diaminoheptanedioate + H2O <=> Succinate + LL-2,6-Diaminoheptanedioate (R02734, EC 3.5.1.18). Catalysed by succinyl-diaminopimelate desuccinylase: dapE (Avi_0474).
Step 8: LL-2,6-Diaminoheptanedioate <=> meso-2,6-Diaminoheptanedioate (R02735, EC 5.1.1.7). Catalysed by diaminopimelate epimerase: dapF (Avi_4198).
Step 9: meso-2,6-Diaminoheptanedioate => L-Lysine. meso-2,6-Diaminoheptanedioate <=> L-Lysine + CO2 (R00451, EC 4.1.1.20). Catalysed by diaminopimelate decarboxylase: lysA (Avi_5726), lysA (Avi_4020).

## Further reactions
* meso-2,6-Diaminoheptanedioate => UDP-N-acetylmuramoyl-L-alanyl-gamma-D-glutamyl-meso-2,6-diaminopimelate. ATP + UDP-N-acetylmuramoyl-L-alanyl-D-glutamate + meso-2,6-Diaminoheptanedioate <=> ADP + Orthophosphate + UDP-N-acetylmuramoyl-L-alanyl-gamma-D-glutamyl-meso-2,6-diaminopimelate (R02788, EC 6.3.2.13). Catalysed by UDP-N-acetylmuramoyl-L-alanyl-D-glutamate--2,6-diaminopimelate ligase: murE (Avi_2896).
* UDP-N-acetylmuramoyl-L-alanyl-gamma-D-glutamyl-meso-2,6-diaminopimelate => UDP-N-acetylmuramoyl-L-alanyl-D-glutamyl-6-carboxy-L-lysyl-D-alanyl-D-alanine. ATP + UDP-N-acetylmuramoyl-L-alanyl-gamma-D-glutamyl-meso-2,6-diaminopimelate + D-Alanyl-D-alanine <=> ADP + Orthophosphate + UDP-N-acetylmuramoyl-L-alanyl-D-glutamyl-6-carboxy-L-lysyl-D-alanyl-D-alanine (R04617, EC 6.3.2.10). Catalysed by UDP-N-acetylmuramoyl-tripeptide--D-alanyl-D-alanine ligase: murF (Avi_2895).
* L-Homoserine <=> L-Aspartate 4-semialdehyde. L-Homoserine + NAD+ <=> L-Aspartate 4-semialdehyde + NADH + H+ (R01773, EC 1.1.1.3). Catalysed by homoserine dehydrogenase: hom (Avi_2279).
* L-Homoserine <=> L-Aspartate 4-semialdehyde. L-Homoserine + NADP+ <=> L-Aspartate 4-semialdehyde + NADPH + H+ (R01775, EC 1.1.1.3). Catalysed by homoserine dehydrogenase: hom.

## Modules complete in this genome
* Lysine biosynthesis, succinyl-DAP pathway, aspartate => lysine (M00016)
